OB01G18340 targets
Oryza brachyantha, PlantRegMap

Method: promoter scan with the factor's binding motif, no further support

Genes with the motif in their promoter (197):
EPlOBRG00000000216, EPlOBRG00000000567, EPlOBRG00000001280, EPlOBRG00000001476, EPlOBRG00000001561, EPlOBRG00000001943, EPlOBRG00000002096, OB0037G10350, OB0056G10030, OB0067G10060, OB0112G10050, OB01G10360, OB01G15820, OB01G15920, OB01G18110, OB01G20090, OB01G21090, OB01G22730, OB01G23400, OB01G23750, OB01G24290, OB01G25080, OB01G25840, OB01G28320, OB01G29500,
OB01G30020, OB01G33910, OB01G34640, OB01G39720, OB01G43510, OB01G47780, OB01G49890, OB01G53180, OB0228G10010, OB02G13120, OB02G13470, OB02G14960, OB02G16800, OB02G17820, OB02G18890, OB02G19150, OB02G19690, OB02G20250, OB02G20310, OB02G20340, OB02G20420, OB02G21270, OB02G23960, OB02G24090, OB02G27090,
OB02G30180, OB02G33580, OB02G33650, OB02G34180, OB02G34880, OB02G38210, OB02G40550, OB02G42940, OB02G45130, OB0302G10010, OB03G10970, OB03G16620, OB03G16720, OB03G17160, OB03G17610, OB03G22050, OB03G22960, OB03G23660, OB03G26910, OB03G27570, OB03G27630, OB03G28690, OB03G35590, OB03G36080, OB03G36660,
OB03G36750, OB03G37250, OB03G38820, OB03G42210, OB03G47390, OB04G10370, OB04G11470, OB04G13970, OB04G15450, OB04G15700, OB04G15760, OB04G16430, OB04G18800, OB04G19900, OB04G20580, OB04G25040, OB04G25100, OB04G30770, OB04G31510, OB04G37880, OB05G13120, OB05G14540, OB05G15510, OB05G16680, OB05G18010,
OB05G18700, OB05G19280, OB05G20680, OB05G21280, OB05G24280, OB05G24440, OB05G30120, OB05G30150, OB06G10970, OB06G13220, OB06G15690, OB06G15750, OB06G15760, OB06G18000, OB06G19900, OB06G22700, OB06G23150, OB06G30200, OB06G32370, OB06G33490, OB07G10070, OB07G12870, OB07G13940, OB07G14000, OB07G14130,
OB07G15660, OB07G16340, OB07G16680, OB07G17440, OB07G18890, OB07G19660, OB07G21610, OB07G22920, OB07G30730, OB08G10160, OB08G11790, OB08G17570, OB08G19040, OB08G19050, OB08G19780, OB08G19960, OB08G20440, OB08G21610, OB08G21670, OB08G22510, OB08G24970, OB08G25470, OB08G27360, OB08G28030, OB08G28950,
OB09G12220, OB09G16010, OB09G16210, OB09G19060, OB09G19500, OB09G19510, OB09G20930, OB09G23180, OB09G23830, OB09G24480, OB09G26550, OB10G12890, OB10G13280, OB10G14050, OB10G14420, OB10G15340, OB10G16140, OB10G16280, OB10G18760, OB10G19560, OB10G22210, OB10G24810, OB11G10050, OB11G10180, OB11G12250,
OB11G13150, OB11G13990, OB11G14380, OB11G15090, OB11G20200, OB11G21330, OB11G23540, OB11G24930, OB11G25440, OB11G26930, OB11G27420, OB11G27470, OB11G27940, OB11G28000, OB12G11390, OB12G13500, OB12G15250, OB12G16980, OB12G17830, OB12G18280, OB12G20010, OB12G26970
